AGORA2 Escherichia albertii EC06 170: CoA synthesis
Organism: Escherichia albertii EC06 170
11 reactions and 10 genes.

- 3-methyl-2-oxobutanoate + H2O + 5,10-Methylenetetrahydrofolate -> 2-Dehydropantoate + 5,6,7,8-Tetrahydrofolate in the cytosol. 3-methyl-2-oxobutanoate hydroxymethyltransferase (EC 2.1.2.11), encoded by Escherichia_albertii_EC06_170__.RAST.CDS.143.
- 2-Dehydropantoate + H+ + NADPH <-> NADP+ + (R)-Pantoate in the cytosol. 2 dehydropantoate 2 reductase (EC 1.1.1.169), encoded by Escherichia_albertii_EC06_170__.RAST.CDS.3835 or Escherichia_albertii_EC06_170__.RAST.CDS.442.
- beta-alanine + ATP + (R)-Pantoate -> AMP + H+ + (R)-Pantothenate + Diphosphate in the cytosol. pantothenate synthase (EC 6.3.2.1), encoded by Escherichia_albertii_EC06_170__.RAST.CDS.142.
- ATP + (R)-Pantothenate -> D-4-Phosphopantothenate + ADP + H+ in the cytosol. Pantothenate Kinase (EC 2.7.1.33), encoded by Escherichia_albertii_EC06_170__.RAST.CDS.4027.
- D-4-Phosphopantothenate + ATP + L-cysteine -> N-((R)-4-Phosphopantothenoyl)-L-cysteine + AMP + H+ + Diphosphate in the cytosol. Phosphopantothenate-Cysteine Ligase (EC 6.3.2.-, 6.3.2.5), encoded by Escherichia_albertii_EC06_170__.RAST.CDS.3700.
- N-((R)-4-Phosphopantothenoyl)-L-cysteine + H+ -> CO2 + Pantetheine 4-phosphate in the cytosol. Phosphopantothenoylcysteine Decarboxylase (EC 4.1.1.36), encoded by Escherichia_albertii_EC06_170__.RAST.CDS.3700 and Escherichia_albertii_EC06_170__.RAST.CDS.3700.
- ATP + H+ + Pantetheine 4-phosphate -> Dephospho-CoA + Diphosphate in the cytosol. Phosphopantetheine Adenylyltransferase (Ec 2.7.7.3), encoded by Escherichia_albertii_EC06_170__.RAST.CDS.3695.
- ATP + Dephospho-CoA -> ADP + CoA + H+ in the cytosol. Dephospho Coenzyme A Kinase (EC 2.7.1.24), encoded by Escherichia_albertii_EC06_170__.RAST.CDS.111.
- D-4-Phosphopantothenate + CTP + L-cysteine -> N-((R)-4-Phosphopantothenoyl)-L-cysteine + CMP + H+ + Diphosphate in the cytosol. (R)-4-Phosphopantothenate:L-Cysteine Ligase Ec:6.3.2.5, encoded by Escherichia_albertii_EC06_170__.RAST.CDS.3700.
- apoprotein + CoA -> acyl carrier protein + H+ + adenosine 3,5-bismonophosphate(4-) in the cytosol. acyl-carrier protein synthase (EC 2.7.8.7), encoded by Escherichia_albertii_EC06_170__.RAST.CDS.2609.
- acyl carrier protein + H2O -> apoprotein + H+ + Pantetheine 4-phosphate in the cytosol. [acyl-carrier-protein] phosphodiesterase (EC 3.1.4.14), encoded by Escherichia_albertii_EC06_170__.RAST.CDS.420.